Carnitine biosynthesis in Zapornia atra

Class: Amine and polyamine biosynthesis. Proteins placed by automatic annotation (unreviewed entries).

Member: trimethyllysine dioxygenase (EC 1.14.11.8). Genes: Tmlhe (ZAPATR_R02716, A0A7L3FFK3)
  N(6),N(6),N(6)-trimethyl-L-lysine + 2-oxoglutarate + O2 = (3S)-3-hydroxy-N(6),N(6),N(6)-trimethyl-L-lysine + succinate + CO2 [RHEA:14181]
